# RNA biosynthesis > RNA polymerase II-dependent transcription > transcription elongation > PAF1C transcription initiation and elongation complex

Organism: Brachypodium distachyon
Source: MapMan bin assignment (PLAZA 5.0)

RNA biosynthesis > RNA polymerase II-dependent transcription > transcription elongation > PAF1C transcription initiation and elongation complex > component ELF7/PAF1 (1):
- LOC100838919 (protein PAF1 homolog)

RNA biosynthesis > RNA polymerase II-dependent transcription > transcription elongation > PAF1C transcription initiation and elongation complex > component VIP4/LEO1 (1):
LOC100820835

RNA biosynthesis > RNA polymerase II-dependent transcription > transcription elongation > PAF1C transcription initiation and elongation complex > component VIP5/RTF1 (2):
- LOC100821735 (protein RTF1 homolog)
- LOC104584385 (protein RTF1 homolog)

RNA biosynthesis > RNA polymerase II-dependent transcription > transcription elongation > PAF1C transcription initiation and elongation complex > component VIP6/CTR9 (1):
- LOC100836474 (protein CTR9 homolog)

RNA biosynthesis > RNA polymerase II-dependent transcription > transcription elongation > PAF1C transcription initiation and elongation complex > component CDC73/PHP (1):
LOC100821880

RNA biosynthesis > RNA polymerase II-dependent transcription > transcription elongation > PAF1C transcription initiation and elongation complex > component VIP3/SKI8 (1):
- LOC100833314 (WD repeat-containing protein VIP3)

Identifier: 15.3.5.1
Parent bin: RNA biosynthesis > RNA polymerase II-dependent transcription > transcription elongation
Child terms with annotated genes: RNA biosynthesis > RNA polymerase II-dependent transcription > transcription elongation > PAF1C transcription initiation and elongation complex > component ELF7/PAF1 (1); RNA biosynthesis > RNA polymerase II-dependent transcription > transcription elongation > PAF1C transcription initiation and elongation complex > component VIP4/LEO1 (1); RNA biosynthesis > RNA polymerase II-dependent transcription > transcription elongation > PAF1C transcription initiation and elongation complex > component VIP5/RTF1 (2); RNA biosynthesis > RNA polymerase II-dependent transcription > transcription elongation > PAF1C transcription initiation and elongation complex > component VIP6/CTR9 (1); RNA biosynthesis > RNA polymerase II-dependent transcription > transcription elongation > PAF1C transcription initiation and elongation complex > component CDC73/PHP (1); RNA biosynthesis > RNA polymerase II-dependent transcription > transcription elongation > PAF1C transcription initiation and elongation complex > component VIP3/SKI8 (1)
